One subsystem of EMBL GEMs Methylibium petroleiphilum PM1, a genome-scale metabolic model of Methylibium petroleiphilum PM1: 3 reactions and 1 gene.
The model file names no subsystems; reactions are grouped by the subsystem or pathway that their identifiers have in BiGG, VMH, KEGG or MetaCyc, so a group may be only a fragment of its pathway.

- CoA + 4 H+ + O-Succinylbenzoyl-CoA <=> Succinyl-CoA + Benzoyl-CoA in the cytosol. Benzoylsuccinyl-CoA thiolase, no gene assigned.
- 4 H+ + Succinyl-CoA + Benzoate <=> Succinate + Benzoyl-CoA in the cytosol. Succinyl:benzoate CoA transferase, encoded by WP_011829658.1.
- 4-Hydroxybenzoate + Succinyl-CoA <=> Succinate + 4 hydroxybenoyl CoA in the cytosol. Succinyl:4-hydroxybenzoate CoA transferase, encoded by WP_011829658.1.

Subsystem: Aromatic Compound degradation